A KEGG organism pathway
Organism: Gemmatimonas phototrophica (Prokaryotes > Bacteria > Gemmatimonadota > Gemmatimonas)
Derived from the reference map by orthology, which does not show that the pathway is active here.
Only part of this genome's gene assignments is listed here.

## Reaction sequence 1 (genes listed for only part of it)
(1) UMP <=> UDP. ATP + UMP <=> ADP + UDP (R00158, EC 2.7.4.22). Catalysed by uridylate kinase: pyrH (GEMMAAP_09545).
(2) UDP <=> UTP. Reaction R00156.
(3) UTP => CTP. ATP + UTP + Ammonia <=> ADP + Orthophosphate + CTP (R00571, EC 6.3.4.2). Catalysed by CTP synthase: pyrG (GEMMAAP_08825). Alternatively: ATP + UTP + L-Glutamine + H2O <=> ADP + Orthophosphate + CTP + L-Glutamate (R00573, EC 6.3.4.2). Catalysed by CTP synthase: pyrG.
(4) CTP <=> CDP. Reaction R00570.

## Further reactions
  3-Ureidopropionate => beta-Alanine. 3-Ureidopropionate + H2O <=> beta-Alanine + CO2 + Ammonia (R00905, EC 3.5.1.6). Catalysed by beta-ureidopropionase / N-carbamoyl-L-amino-acid hydrolase: GEMMAAP_16325.
  (R)-3-Ureidoisobutyrate => (R)-3-Amino-2-methylpropanoate. (R)-3-Ureidoisobutyrate + H2O <=> (R)-3-Amino-2-methylpropanoate + CO2 + Ammonia (R04666, EC 3.5.1.6). Catalysed by beta-ureidopropionase / N-carbamoyl-L-amino-acid hydrolase: GEMMAAP_16325.
  L-Glutamine => Carbamoyl phosphate. 2 ATP + L-Glutamine + HCO3- + H2O <=> 2 ADP + Orthophosphate + L-Glutamate + Carbamoyl phosphate (R00575, EC 6.3.5.5). Catalysed by carbamoyl-phosphate synthase large subunit: carB (GEMMAAP_10225).
  UDP => dUDP. dUDP + Thioredoxin disulfide + H2O <=> Thioredoxin + UDP (R02018, EC 1.17.4.1). Catalysed by ribonucleoside-diphosphate reductase alpha chain: GEMMAAP_05475.
  Uracil => UMP. UMP + Diphosphate <=> Uracil + 5-Phospho-alpha-D-ribose 1-diphosphate (R00966, EC 2.4.2.9). Catalysed by uracil phosphoribosyltransferase: upp (GEMMAAP_19785).
  UMP => Uridine. UMP + H2O <=> Uridine + Orthophosphate (R00963, EC 3.1.3.5). Catalysed by 5'/3'-nucleotidase: GEMMAAP_08735.
  Uridine => UMP. ATP + Uridine <=> ADP + UMP (R00964, EC 2.7.1.48). Catalysed by uridine kinase: GEMMAAP_02805.
  Uracil <=> Pseudouridine 5'-phosphate. Uracil + D-Ribose 5-phosphate <=> Pseudouridine 5'-phosphate + H2O (R01055, EC 4.2.1.70). Catalysed by pseudouridylate synthase: GEMMAAP_13415.
  Uridine => UMP. UTP + Uridine <=> UDP + UMP (R00967). Catalysed by uridine kinase: GEMMAAP_02805.
  Uridine => UMP. GTP + Uridine <=> GDP + UMP (R00968, EC 2.7.1.48). Catalysed by uridine kinase: GEMMAAP_02805.
  Uridine => UMP. ITP + Uridine <=> IDP + UMP (R00970). Catalysed by uridine kinase: GEMMAAP_02805.
  Uridine => UMP. dGTP + Uridine <=> dGDP + UMP (R01880). Catalysed by uridine kinase: GEMMAAP_02805.
  Uridine => UMP. dTTP + Uridine <=> dTDP + UMP (R02097). Catalysed by uridine kinase: GEMMAAP_02805.
  Uridine => UMP. dCTP + Uridine <=> dCDP + UMP (R02327). Catalysed by uridine kinase: GEMMAAP_02805.
  Uridine => UMP. dUTP + Uridine <=> dUDP + UMP (R02332). Catalysed by uridine kinase: GEMMAAP_02805.
  dUMP => Deoxyuridine. dUMP + H2O <=> Deoxyuridine + Orthophosphate (R02102, EC 3.1.3.5). Catalysed by 5'/3'-nucleotidase: GEMMAAP_08735.
  Deoxyuridine => dUMP. ATP + Deoxyuridine <=> ADP + dUMP (R02099, EC 2.7.1.21). Catalysed by thymidine kinase: GEMMAAP_04665.
  dTMP => Thymidine. dTMP + H2O <=> Thymidine + Orthophosphate (R01569, EC 3.1.3.5). Catalysed by 5'/3'-nucleotidase: GEMMAAP_08735.
  Thymidine => dTMP. ATP + Thymidine <=> ADP + dTMP (R01567, EC 2.7.1.21). Catalysed by thymidine kinase: GEMMAAP_04665.
  dTTP => dTMP. dTTP + H2O <=> dTMP + Diphosphate (R11323, EC 3.6.1.9). Catalysed by nucleoside triphosphate diphosphatase: GEMMAAP_07835.
  UTP => UMP. UTP + H2O <=> UMP + Diphosphate (R00662, EC 3.6.1.9). Catalysed by nucleoside triphosphate diphosphatase: GEMMAAP_07835.
  CTP => CMP. CTP + H2O <=> CMP + Diphosphate (R00515, EC 3.6.1.9). Catalysed by nucleoside triphosphate diphosphatase: GEMMAAP_07835.
  Cytidine => CMP. ATP + Cytidine <=> ADP + CMP (R00513, EC 2.7.1.48). Catalysed by uridine kinase: GEMMAAP_02805.
  CMP => Cytidine. CMP + H2O <=> Cytidine + Orthophosphate (R00511, EC 3.1.3.5). Catalysed by 5'/3'-nucleotidase: GEMMAAP_08735.
  Cytidine => CMP. UTP + Cytidine <=> UDP + CMP (R00516). Catalysed by uridine kinase: GEMMAAP_02805.
  CDP => dCDP. dCDP + Thioredoxin disulfide + H2O <=> Thioredoxin + CDP (R02024, EC 1.17.4.1). Catalysed by ribonucleoside-diphosphate reductase alpha chain: GEMMAAP_05475.
  dCMP => Deoxycytidine. dCMP + H2O <=> Deoxycytidine + Orthophosphate (R01664, EC 3.1.3.5). Catalysed by 5'/3'-nucleotidase: GEMMAAP_08735.
  Deoxycytidine => Deoxyuridine. Deoxycytidine + H2O <=> Deoxyuridine + Ammonia (R02485, EC 3.5.4.5). Catalysed by cytidine deaminase: GEMMAAP_07850.
  dCTP => dUTP. dCTP + H2O <=> dUTP + Ammonia (R02325, EC 3.5.4.13). Catalysed by dCTP deaminase: GEMMAAP_09010.
  Cytidine => CMP. GTP + Cytidine <=> GDP + CMP (R00517, EC 2.7.1.48). Catalysed by uridine kinase: GEMMAAP_02805.
  Cytidine => CMP. dATP + Cytidine <=> dADP + CMP (R01548). Catalysed by uridine kinase: GEMMAAP_02805.
  Cytidine => Uridine. Cytidine + H2O <=> Uridine + Ammonia (R01878, EC 3.5.4.5). Catalysed by cytidine deaminase: GEMMAAP_07850.
  Cytidine => CMP. dGTP + Cytidine <=> dGDP + CMP (R02091). Catalysed by uridine kinase: GEMMAAP_02805.
  Cytidine => CMP. dCTP + Cytidine <=> dCDP + CMP (R02371). Catalysed by uridine kinase: GEMMAAP_02805.
  Cytidine => CMP. dUTP + Cytidine <=> dUDP + CMP (R02372). Catalysed by uridine kinase: GEMMAAP_02805.
  3'-UMP => Uridine. 3'-UMP + H2O <=> Uridine + Orthophosphate (R01877, EC 3.1.3.6). Catalysed by 5'/3'-nucleotidase: GEMMAAP_08735.
  3'-CMP => Cytidine. 3'-CMP + H2O <=> Cytidine + Orthophosphate (R02370, EC 3.1.3.6). Catalysed by 5'/3'-nucleotidase: GEMMAAP_08735.

The pathway described above: Pyrimidine metabolism - Gemmatimonas phototrophica
KEGG pathway gph00240
Class: Metabolism > Nucleotide metabolism
